Glutathione metabolism in Streptomyces mutabilis

Class: Sulfur metabolism. Proteins placed by automatic annotation (unreviewed entries).

Member: gamma-glutamyltransferase (EC 2.3.2.2); glutathione gamma-glutamate hydrolase (EC 3.4.19.13). Genes: FM21_18305 (A0A086MVB1)
  an N-terminal (5-L-glutamyl)-[peptide] + an alpha-amino acid = 5-L-glutamyl amino acid + an N-terminal L-alpha-aminoacyl-[peptide] [RHEA:23904]
  an S-substituted glutathione + H2O = an S-substituted L-cysteinylglycine + L-glutamate [RHEA:59468]
  glutathione + H2O = L-cysteinylglycine + L-glutamate [RHEA:28807]
